Organism: Clostridium isatidis. Proteins placed by automatic annotation (unreviewed entries).

Member: galactokinase (EC 2.7.1.6). Genes: galK (BEN51_04430, A0A343JB41)
  alpha-D-galactose + ATP = alpha-D-galactose 1-phosphate + ADP + H(+) [RHEA:13553]
Member: UDP-glucose--hexose-1-phosphate uridylyltransferase (EC 2.7.7.12). Genes: galT (BEN51_04440, A0A343JB43)
  alpha-D-galactose 1-phosphate + UDP-alpha-D-glucose = alpha-D-glucose 1-phosphate + UDP-alpha-D-galactose [RHEA:13989]
Member: UDP-glucose 4-epimerase (EC 5.1.3.2). Genes: BEN51_02730 (A0A343JA76), BEN51_04435 (A0A343JB42)
  UDP-alpha-D-glucose = UDP-alpha-D-galactose [RHEA:22168]

Pathway: galactose metabolism (carbohydrate metabolism) in Clostridium isatidis.
